Nitrogen metabolism - Plasmodium adleri
KEGG pathway plag00910
Organism: Plasmodium adleri (Eukaryotes > Protists > Alveolates > Apicomplexans)
Derived from the reference map by orthology, which does not show that the pathway is active here.
Class: Metabolism > Energy metabolism

The biological process of the nitrogen cycle is a complex interplay among different microorganisms catalyzing different reactions, where nitrogen is found in various oxidation states ranging from +5 in nitrate to -3 in ammonia. The core nitrogen cycle involves four reduction pathways and two oxidation pathways. Nitrogen fixation is the process of reducing atmospheric molecular nitrogen to ammonia, a biologically useful reduced form incorporated into amino acids and other vital compounds. The ability of fixing atmospheric nitrogen by the nitrogenase enzyme complex is present in restricted prokaryotes (diazotrophs). The other reduction pathways are assimilatory nitrate reduction and dissimilatory nitrate reduction both for conversion to ammonia, and denitrification. Denitrification is a respiration in which nitrate or nitrite is reduced as a terminal electron acceptor under low oxygen or anoxic conditions, producing gaseous nitrogen compounds (N2, NO and N2O) to the atmosphere. The two oxidation pathways are nitrification and anaerobic ammonium oxidation (anammox). Nitrification is the oxidation of ammonia (NH3) with oxygen into nitrite followed by the oxidation of nitrite into nitrate. The first step is performed by ammonia-oxidizing microorganisms (e.g., Nitrosomonas and Nitrosococcus) and the second step by nitrite-oxidizing microorganisms (e.g., Nitrobacter). Anammox is a biochemical process of oxidizing ammonium (NH4+) into dinitrogen gas (N2) using nitrite as an electron acceptor. It occurs in the anammoxosome, a membrane bound compartment inside the cytoplasm, of anammox bacteria (e.g., Planctomycetes).

## Reactions
* Ammonia => L-Glutamine. ATP + L-Glutamate + Ammonia <=> ADP + Orthophosphate + L-Glutamine (R00253, EC 6.3.1.2). Catalysed by glutamine synthetase: PADL01_0921600 (39741746).
* L-Glutamate <=> Ammonia. L-Glutamate + NAD+ + H2O <=> 2-Oxoglutarate + Ammonia + NADH + H+ (R00243, EC 1.4.1.2). Catalysed by glutamate dehydrogenase: PADL01_0801400 (39741236).
* L-Glutamate <=> Ammonia. L-Glutamate + NADP+ + H2O <=> 2-Oxoglutarate + Ammonia + NADPH + H+ (R00248, EC 1.4.1.4). Catalysed by glutamate dehydrogenase (NADP+): PADL01_1416200 (39744103), PADL01_1430700 (39744245).
* L-Glutamine => L-Glutamate. 2 L-Glutamate + NAD+ <=> L-Glutamine + 2-Oxoglutarate + NADH + H+ (R00093, EC 1.4.1.14). Catalysed by glutamate synthase (NADH): PADL01_1435300 (39744291).
